A KEGG organism pathway
Organism: Streptococcus uberis (Prokaryotes > Bacteria > Bacilli > Streptococcus)
Derived from the reference map by orthology, which does not show that the pathway is active here.

Reaction sequence 1:
1. Pyruvate + Thiamin diphosphate => 2-(alpha-Hydroxyethyl)thiamine diphosphate. Pyruvate + Thiamin diphosphate <=> 2-(alpha-Hydroxyethyl)thiamine diphosphate + CO2 (R00014, EC 1.2.4.1). Catalysed by pyruvate dehydrogenase E1 component subunit alpha: pdhA (SUB1103); pyruvate dehydrogenase E1 component subunit beta: pdhB (SUB1102).
2. 2-(alpha-Hydroxyethyl)thiamine diphosphate + Enzyme N6-(lipoyl)lysine <=> [Dihydrolipoyllysine-residue acetyltransferase] S-acetyldihydrolipoyllysine + Thiamin diphosphate (R03270, EC 1.2.4.1). Catalysed by pyruvate dehydrogenase E1 component subunit alpha: pdhA; pyruvate dehydrogenase E1 component subunit beta: pdhB.
3. [Dihydrolipoyllysine-residue acetyltransferase] S-acetyldihydrolipoyllysine <=> Acetyl-CoA + Enzyme N6-(dihydrolipoyl)lysine. Acetyl-CoA + Enzyme N6-(dihydrolipoyl)lysine <=> CoA + [Dihydrolipoyllysine-residue acetyltransferase] S-acetyldihydrolipoyllysine (R02569, EC 2.3.1.12). Catalysed by pyruvate dehydrogenase E2 component (dihydrolipoyllysine-residue acetyltransferase): pdhC (SUB1101).
Alternative to steps 1-3: Pyruvate => Acetyl-CoA. Pyruvate + CoA + NAD+ <=> Acetyl-CoA + CO2 + NADH + H+ (R00209, EC 1.2.1.104). Catalysed by pyruvate dehydrogenase E1 component subunit alpha: pdhA; pyruvate dehydrogenase E1 component subunit beta: pdhB; dihydrolipoyl dehydrogenase: acoL (SUB1100); pyruvate dehydrogenase E2 component (dihydrolipoyllysine-residue acetyltransferase): pdhC.
4. Enzyme N6-(dihydrolipoyl)lysine <=> Enzyme N6-(lipoyl)lysine. Enzyme N6-(dihydrolipoyl)lysine + NAD+ <=> Enzyme N6-(lipoyl)lysine + NADH + H+ (R07618, EC 1.8.1.4). Catalysed by dihydrolipoyl dehydrogenase: acoL.

Further reactions:
Oxaloacetate => Phosphoenolpyruvate. ATP + Oxaloacetate <=> ADP + Phosphoenolpyruvate + CO2 (R00341, EC 4.1.1.49). Catalysed by phosphoenolpyruvate carboxykinase (ATP): SUB1583.

This pathway is Citrate cycle (TCA cycle) - Streptococcus uberis.
KEGG pathway sub00020
Class: Metabolism > Carbohydrate metabolism

Modules complete in this genome:
Gluconeogenesis, oxaloacetate => fructose-6P (M00003)
Pyruvate oxidation, pyruvate => acetyl-CoA (M00307)
